Phytohormone action > signalling peptides > NCRP (non-cysteine-rich-peptide) category > PNP-peptide activity > PNP peptide receptor (PNP-R)
Gossypium hirsutum, MapMan bin assignment (PLAZA 5.0)

Identifier: 11.10.1.12.2
Parent bin: Phytohormone action > signalling peptides > NCRP (non-cysteine-rich-peptide) category > PNP-peptide activity

Genes assigned to this bin (6):
- Gohir.D08G251200
- Gohir.A13G062600
- Gohir.A04G109488
- Gohir.A08G230800
- Gohir.D13G059300
- Gohir.D04G149600
